Organism: Amborella trichopoda
Source: AmborellaCyc enzyme list, placed on PMN pathways by enzyme name (computationally predicted pathway/genome database)

Reactions in order:
1. a [glycerolipid]-linoleate + 2 reduced ferredoxin [iron-sulfur] cluster + dioxygen + 2 H+ => a [glycerolipid]-α-linolenate + 2 oxidized ferredoxin [iron-sulfur] cluster + 2 H2O (EC 1.14.19.35)
   enzyme: linolenoyl-lipid 15-desaturase, encoded by V1.0_SCAFFOLD00021.93
2. a [glycerolipid]-linoleate + 2 ferrocytochrome b5 + dioxygen + 2 H+ => a [glycerolipid]-α-linolenate + 2 ferricytochrome b5 + 2 H2O (EC 1.14.19.25)
   enzyme: linolenoyl-lipid 15-desaturase, encoded by V1.0_SCAFFOLD00021.93

Genes (1): V1.0_SCAFFOLD00021.93

Pathway name: α-linolenate biosynthesis I (plants and red algae)

Identifier: PWY-5997
Pathway class: α-Linolenate Biosynthesis
Linked pathways: a [glycerolipid]-α-linolenate -> arachidonate biosynthesis I (6-desaturase, lower eukaryotes)
Evidence in the reference record: computational

Summary (from the reference record of this pathway):
General Background α-linolenate (often refferred to as simply linolenate) is a polyunsaturated fatty acid (18:3) that is an important constituent of plant membranes. It is also known as an ω-3 fatty acid, referring to the position of the first double bond from the methyl end of the fatty acid. Seed oils are the richest sources of α-linolenate, especially those of rapeseed (canola), soybeans, walnuts, flaxseed (Linseed), perilla, chia and hemp. It is also common in the lipids that are found in thylakoid membranes in the green leaves of broadleaf plants, and in cyanobacteria and alga [PMID 4621688, 414660]. α-linolenate is an essential fatty acid for animals, and is considered an essential dietary requirement for all mammals. About This Pathway In all plant tissues, the major glycerolipids are first synthesized using only palmityl (16:0) and oleoyl (18:1) acyl groups, the products of the plastidic saturated fatty acid synthesis (see palmitate biosynthesis II (bacteria and plants), stearate biosynthesis II (plants) and oleate biosynthesis I (plants)). Subsequent desaturation of the fatty acids to the highly unsaturated forms typical of the membranes of plant cells is carried while they are already attached to lipids. Most of the oleoyl-[acp] is released from the [acp]-moiety and exported from the plastid to the endoplasmic reticulum (ER), and is converted to oleoyl-CoA in the process by the plastidic acyl-CoA synthetase. The oleoyl-CoA is incorporated into lipids, forming a 1,2-diacyl-sn-glycerol-3-phosphate, a diacylglycerol, and a phosphatidylcholine. Further desaturation of the oleoyl groups to linoleoyl groups in the ER occurrs while incorporated into lipids. The first step, which produces a lipid linoleoyl group, is catalyzed by the fatty acyl Δ15 desaturase (endoplasmic reticulum), encoded by the FAD2 gene. The second step, which produces a lipid α-linolenoyl group, is catalyzed by the FAD3-encoded fatty acyl Δ15 desaturase (endoplasmic reticulum). A smaller portion of the oleoyl-[acp] molecules can be incorporated into a 1,2-diacyl-sn-glycerol-3-phosphate and a diacylglycerol within the chloroplast. In this case, the desaturation to a lipid linoleoyl group occurs by a plastidic desaturase, which is encoded by the FAD6 gene, and further desaturation into a lipid α-linolenoyl group is catalyzed by two plastidic desaturases, encoded by the FAD7 and FAD8 genes [PMID 12232435, 11814526].
